A KEGG organism pathway
Organism: Ochrobactrum quorumnocens (Prokaryotes > Bacteria > Alphaproteobacteria > Ochrobactrum)
Projected from a reference pathway through KEGG orthologs, so not all of it need apply to this organism.

[Reactions]
  D-Glucose 1-phosphate => dTDP-glucose. dTTP + D-Glucose 1-phosphate <=> Diphosphate + dTDP-glucose (R02328, EC 2.7.7.24). Catalysed by glucose-1-phosphate thymidylyltransferase: rfbA (CES85_5329).
  dTDP-glucose => dTDP-4-oxo-6-deoxy-D-glucose. dTDP-glucose <=> dTDP-4-oxo-6-deoxy-D-glucose + H2O (R06513, EC 4.2.1.46). Catalysed by dTDP-glucose 4,6-dehydratase: rfbB (CES85_5331), CES85_5037.

This pathway is Acarbose and validamycin biosynthesis - Ochrobactrum quorumnocens.
KEGG pathway och00525
Class: Metabolism > Biosynthesis of other secondary metabolites
